Triacylglycerol biosynthesis in Darwinula stevensoni

Class: Glycerolipid metabolism. Proteins placed by automatic annotation (unreviewed entries).

Member: diacylglycerol O-acyltransferase (EC 2.3.1.20). Genes: DSTB1V02_LOCUS7246 (A0A7R8XBC2), DSTB1V02_LOCUS7248 (A0A7R9A7N4), DSTB1V02_LOCUS13762 (A0A7R9AHH9)
  an acyl-CoA + a 1,2-diacyl-sn-glycerol = a triacyl-sn-glycerol + CoA [RHEA:10868]
Member: diacylglycerol O-acyltransferase (EC 2.3.1.20); long-chain-alcohol O-fatty-acyltransferase (EC 2.3.1.75). Genes: DSTB1V02_LOCUS6498 (A0A7R9A543), DSTB1V02_LOCUS7247 (A0A7R9A7C6), DSTB1V02_LOCUS12668 (A0A7R9AFQ6)
  an acyl-CoA + a 1,2-diacyl-sn-glycerol = a triacyl-sn-glycerol + CoA [RHEA:10868]
  a long chain fatty alcohol + a fatty acyl-CoA = a long-chain alcohol wax ester + CoA [RHEA:38443]
